Glycerol degradation via glycerol kinase pathway in Egretta garzetta

Class: Polyol metabolism. Proteins placed by automatic annotation (unreviewed entries).

Other members. Genes: Z169_14698 (A0A091IRM6), Z169_10321 (A0A091J6Q3)
